A KEGG organism pathway
Organism: Bos taurus (cow) (Eukaryotes > Animals > Mammals > Artiodactyla)
Genes are placed on KEGG's reference pathway by orthology. The organism may not use every step.

Interactions and regulation (reference wiring, genes placed by orthology)
- Key: -> activation, -| inhibition, => induced expression, =| repressed expression, --- binding, -+- dissociation, ..> indirect effect, -/- lost interaction, ... state change.
- IL2 group (IL2, IL4, IL7, IL9, IL15, IL21, TSLP) -> the complex of IL2RA group (IL2RA, IL2RB, IL2RG, IL4R, IL7R, IL9R, IL15RA, IL21R, CRLF2, 510185 [IL2RB], 529792 [TSLPR]) + JAK1/JAK3
- the complex of IL2RA group + JAK1/JAK3 -> STAT1 group (STAT1, STAT3, STAT5A, STAT5B, STAT6) (phosphorylation)
- STAT1 group ... STAT1 group
- STAT1 group => CISH; SOCS1 group (SOCS1, SOCS2, SOCS3, SOCS4, SOCS5, SOCS7, SOCS6); BCL2; BCL2L1; MCL1; PIM1; MYC; CCND1/CCND2/CCND3; CDKN1A; AOX1/AOX4/AOX2; GFAP
- CISH -| STAT1 group; STAT5A/STAT5B; STAT1/STAT3/STAT6; STAT3; STAT3/STAT4; STAT3/STAT5A/STAT5B; STAT1/STAT2; STAT1/STAT3
- STAT3 ... STAT3
- STAT3 => CISH; SOCS1 group; BCL2; BCL2L1; MCL1; PIM1; MYC; CCND1/CCND2/CCND3; CDKN1A; AOX1/AOX4/AOX2; GFAP
- SOCS1 group -| JAK1/JAK3; JAK2; the complex of JAK1/JAK2 + TYK2; the complex of JAK1/JAK3 + TYK2; the complex of JAK2 + TYK2; the complex of JAK1 + TYK2; JAK1/JAK2
- JAK1/JAK3 -> PTPN11B/PTPN11; PIK3CA group (PIK3CA, PIK3CD, PIK3CB, PIK3CG, PIK3R1, PIK3R2, PIK3R3, PIK3R5) (phosphorylation)
- PIK3CA group -> AKT3/AKT1/AKT2 (indirect effect)
- AKT3/AKT1/AKT2 -> MTOR (indirect effect)
- the complex of JAK1/JAK3 + TYK2 -> PTPN11B/PTPN11; PIK3CA group (phosphorylation)
- the complex of JAK1/JAK2 + TYK2 -> PTPN11B/PTPN11; PIK3CA group (phosphorylation)
- JAK2 -> PTPN11B/PTPN11; PIK3CA group (phosphorylation)
- the complex of JAK1 + TYK2 -> PTPN11B/PTPN11; PIK3CA group (phosphorylation)
- the complex of JAK2 + TYK2 -> PTPN11B/PTPN11; PIK3CA group (phosphorylation)
- JAK1/JAK2 -> PTPN11B/PTPN11; PIK3CA group (phosphorylation)
- STAT1/STAT3/STAT6 ... STAT1/STAT3/STAT6
- STAT1/STAT3/STAT6 => CISH; SOCS1 group; BCL2; BCL2L1; MCL1; PIM1; MYC; CCND1/CCND2/CCND3; CDKN1A; AOX1/AOX4/AOX2; GFAP
- STAT5A/STAT5B ... STAT5A/STAT5B
- STAT5A/STAT5B => CISH; SOCS1 group; BCL2; BCL2L1; MCL1; PIM1; MYC; CCND1/CCND2/CCND3; CDKN1A; AOX1/AOX4/AOX2; GFAP
- STAT1/STAT2 ... STAT1/STAT2
- STAT1/STAT2 => CISH; SOCS1 group; BCL2; BCL2L1; MCL1; PIM1; MYC; CCND1/CCND2/CCND3; CDKN1A; AOX1/AOX4/AOX2; GFAP
- STAT3/STAT5A/STAT5B ... STAT3/STAT5A/STAT5B
- STAT3/STAT5A/STAT5B => CISH; SOCS1 group; BCL2; BCL2L1; MCL1; PIM1; MYC; CCND1/CCND2/CCND3; CDKN1A; AOX1/AOX4/AOX2; GFAP
- STAT3/STAT4 ... STAT3/STAT4
- STAT3/STAT4 => CISH; SOCS1 group; BCL2; BCL2L1; MCL1; PIM1; MYC; CCND1/CCND2/CCND3; CDKN1A; AOX1/AOX4/AOX2; GFAP
- STAT1/STAT3 ... STAT1/STAT3
- STAT1/STAT3 => CISH; SOCS1 group; BCL2; BCL2L1; MCL1; PIM1; MYC; CCND1/CCND2/CCND3; CDKN1A; AOX1/AOX4/AOX2; GFAP
- STAT1/STAT3 ... STAT1/STAT3
- STAT1/STAT3 => CISH; SOCS1 group; BCL2; BCL2L1; MCL1; PIM1; MYC; CCND1/CCND2/CCND3; CDKN1A; AOX1/AOX4/AOX2; GFAP
- PTPN2 -| JAK1/JAK3; JAK2; the complex of JAK1/JAK2 + TYK2; the complex of JAK1/JAK3 + TYK2; the complex of JAK2 + TYK2; the complex of JAK1 + TYK2; JAK1/JAK2 (dephosphorylation)
- PTPN6 -| JAK1/JAK3; JAK2; the complex of JAK1/JAK2 + TYK2; the complex of JAK1/JAK3 + TYK2; the complex of JAK2 + TYK2; the complex of JAK1 + TYK2; JAK1/JAK2 (dephosphorylation)
- STAM/STAM2 -> JAK1/JAK3; JAK2; the complex of JAK1/JAK2 + TYK2; the complex of JAK1/JAK3 + TYK2; the complex of JAK2 + TYK2; the complex of JAK1 + TYK2; JAK1/JAK2
- IL3/IL5/CSF2 -> the complex of JAK2 + IL3RA group (IL3RA, IL5RA, CSF2RA, CSF2RB, 132342083 [IL3RA])
- the complex of JAK2 + IL3RA group -> STAT5A/STAT5B (phosphorylation)
- IL6 group (IL6, IL11, IL13, IL27, OSM, LIF, CNTF, CTF1, CTF2, CLCF1) -> the complex of JAK1/JAK2 + IL4R group (IL4R, IL6R, IL6ST, IL11RA, IL13RA1, IL13RA2, IL27RA, IL31RA, OSMR, LIFR, CNTFR) + TYK2
- the complex of JAK1/JAK2 + IL4R group + TYK2 -> STAT1/STAT3/STAT6 (phosphorylation)
- IL10 group (IL10, IL19, IL22, IL20, IL24, IL26) -> the complex of IL10RA group (IL10RA, IL10RB, IL20RA, IL20RB, IL22RA1, IL22RA2) + JAK1/JAK3 + TYK2
- the complex of IL10RA group + JAK1/JAK3 + TYK2 -> STAT3 (phosphorylation)
- PTPN2 -| STAT1 group; STAT5A/STAT5B; STAT1/STAT3/STAT6; STAT3; STAT3/STAT4; STAT3/STAT5A/STAT5B; STAT1/STAT2; STAT1/STAT3 (dephosphorylation)
- PIAS1 group (PIAS1, PIAS2, PIAS3, PIAS4) -| STAT1 group; STAT5A/STAT5B; STAT1/STAT3/STAT6; STAT3; STAT3/STAT4; STAT3/STAT5A/STAT5B; STAT1/STAT2; STAT1/STAT3
- IL12A/IL12B/IL23A -> the complex of JAK2 + IL12RB1/IL12RB2/IL23R + TYK2
- the complex of JAK2 + IL12RB1/IL12RB2/IL23R + TYK2 -> STAT3/STAT4 (phosphorylation)
- EPO group (EPO, GH1, PRL, CSH2, PRP1, PRP3, PRP14, PRP6, PRP4, PRP9, PRP8, PRP2, THPO, CSF3, LEP, 100298767 [PRL], PRP-VII) -> the complex of JAK2 + EPOR group (EPOR, GHR, PRLR, MPL, CSF3R, LEPR)
- the complex of JAK2 + EPOR group -> STAT3/STAT5A/STAT5B (phosphorylation)
- IFNAD group (IFNAD, IFNAG, IFNAH, INFAF, IFNAC, IFNA16, IFNAA, IFNB1, IFNB3, IFNE, IFNK, IFNL3, IFNW1, 100335490 [IFNA], 132345931 [IFNA], 517108 [IFNA], 523244 [IFNA], 617556 [IFNA], 618947 [IFNA], 783912 [IFNA], 787343 [IFNA], 100848709 [IFNB], 112441471 [IFNB], 112441480 [IFNB], 112447877 [IFNB], 112447878 [IFNB], 112447879 [IFNB], 112447880 [IFNB], 517016 [IFNB], 525550 [IFNB], 616977 [IFNB], 784525 [IFNB], 112449243 [IFNL1], 112441453 [IFNL2_3], 100298530 [IFNW], 100298573 [IFNW], 100299481 [IFNW], 100847720 [IFNW], 101908039 [IFNW], 104968438 [IFNW], 107132683 [IFNW], 132345930 [IFNW], IFN-TAU, 513706 [IFNW], 515485 [IFNW], 515953 [IFNW], 523509 [IFNW], IFN-tau-c1, 617112 [IFNW], 617135 [IFNW], 618801 [IFNW], 618859 [IFNW], 618943 [IFNW], 618985 [IFNW], 619113 [IFNW], 781778 [IFNW], 781853 [IFNW], 781948 [IFNW]) -> the complex of JAK1 + IFNAR1 group (IFNAR1, IFNAR2, IFNLR1, IL10RB) + TYK2
- the complex of JAK1 + IFNAR1 group + TYK2 -> STAT1/STAT2 (phosphorylation)
- EP300/CREBBP -> STAT1 group; STAT5A/STAT5B; STAT1/STAT3/STAT6; STAT3; STAT3/STAT4; STAT3/STAT5A/STAT5B; STAT1/STAT2; STAT1/STAT3
- FHL1 ubiquitinates STAT1 group, STAT5A/STAT5B, STAT1/STAT3/STAT6, STAT3, STAT3/STAT4, STAT3/STAT5A/STAT5B, STAT1/STAT2 and STAT1/STAT3
- IFNG -> the complex of JAK1/JAK2 + IFNGR1/IFNGR2
- the complex of JAK1/JAK2 + IFNGR1/IFNGR2 -> STAT1/STAT3 (phosphorylation)
- EGF/PDGFA/PDGFB -> the complex of JAK1/JAK2 + EGFR/PDGFRA/PDGFRB
- the complex of JAK1/JAK2 + EGFR/PDGFRA/PDGFRB -> STAT1/STAT3 (phosphorylation)
- IRF9 --- STAT1/STAT2
- the complex of GRB2 + PTPN11B/PTPN11 -> SOS2/SOS1
- SOS2/SOS1 -> HRAS/100847184 [HRAS]
- HRAS/100847184 [HRAS] -> RAF1

Genes
- AOX1 (338074): aldehyde oxidase 1 [K00157; EC 1.2.3.1]
- AOX4 (518393): aldehyde oxidase 4 [K00157; EC 1.2.3.1]
- AOX2 (531699): aldehyde oxidase 2 [K00157; EC 1.2.3.1]
- PIK3CA (282306): phosphatidylinositol 4,5-bisphosphate 3-kinase catalytic subunit alpha isoform [K00922; EC 2.7.1.153]
- PIK3CD (504531): phosphatidylinositol 4,5-bisphosphate 3-kinase catalytic subunit delta isoform [K00922; EC 2.7.1.153]
- PIK3CB (517948): phosphatidylinositol 4,5-bisphosphate 3-kinase catalytic subunit beta isoform [K00922; EC 2.7.1.153]
- PIK3CG (530001): phosphatidylinositol 4,5-bisphosphate 3-kinase catalytic subunit gamma isoform [K00922; EC 2.7.1.153]
- BCL2 (281020): apoptosis regulator Bcl-2 [K02161]
- MCL1 (788087): induced myeloid leukemia cell differentiation protein Mcl-1 [K02539]
- PIK3R1 (282307): phosphatidylinositol 3-kinase regulatory subunit alpha [K02649]
- PIK3R2 (282308): phosphatidylinositol 3-kinase regulatory subunit beta [K02649]
- PIK3R3 (286865): phosphatidylinositol 3-kinase regulatory subunit gamma [K02649]
- PIK3R5 (614838): phosphoinositide 3-kinase regulatory subunit 5 isoform X3 [K02649]
- HRAS (100298939): GTPase HRas isoform 1 [K02833]
- 100847184: GTPase HRas-like [K02833]
- SOS2 (100138040): son of sevenless homolog 2 [K03099]
- SOS1 (537682): son of sevenless homolog 1 isoform X1 [K03099]
- EGF (530315): LOW QUALITY PROTEIN: pro-epidermal growth factor [K04357]
- PDGFA (505908): platelet-derived growth factor subunit A precursor [K04359]
- EGFR (407217): epidermal growth factor receptor [K04361; EC 2.7.10.1]
- PDGFRA (282301): platelet-derived growth factor receptor alpha precursor [K04363; EC 2.7.10.1]
- GRB2 (535298): growth factor receptor-bound protein 2 [K04364]
- RAF1 (521196): RAF proto-oncogene serine/threonine-protein kinase [K04366; EC 2.7.11.1]
- MYC (511077): myc proto-oncogene protein [K04377]
- JAK2 (525246): tyrosine-protein kinase JAK2 isoform X1 [K04447; EC 2.7.10.2]
- AKT3 (100137872): RAC-gamma serine/threonine-protein kinase [K04456; EC 2.7.11.1]
- AKT1 (280991): RAC-alpha serine/threonine-protein kinase [K04456; EC 2.7.11.1]
- AKT2 (534923): RAC-beta serine/threonine-protein kinase [K04456; EC 2.7.11.1]
- EP300 (112446776): histone acetyltransferase p300 [K04498; EC 2.3.1.48]
- CREBBP (505453): CREB-binding protein [K04498; EC 2.3.1.48]
- CCND1 (524530): G1/S-specific cyclin-D1 [K04503]
- BCL2L1 (282152): bcl-2-like protein 1 [K04570]
- IFNG (281237): interferon gamma precursor [K04687]
- STAT3 (508541): signal transducer and activator of transcription 3 [K04692]
- IRF9 (509855): interferon regulatory factor 9 [K04693]
- SOCS1 (518795): suppressor of cytokine signaling 1 [K04694]
- SOCS2 (338437): suppressor of cytokine signaling 2 [K04695]
- SOCS3 (282081): suppressor of cytokine signaling 3 [K04696]
- SOCS4 (540412): suppressor of cytokine signaling 4 [K04697]
- SOCS5 (514773): suppressor of cytokine signaling 5 [K04698]
- SOCS7 (540586): suppressor of cytokine signaling 7 [K04699]
- SOCS6 (615146): suppressor of cytokine signaling 6 [K04699]
- CISH (616753): cytokine-inducible SH2-containing protein [K04701]
- PIM1 (281402): serine/threonine-protein kinase pim-1 [K04702; EC 2.7.11.1]
- STAM (512734): signal transducing adapter molecule 1 [K04705]
- STAM2 (538505): signal transducing adapter molecule 2 [K04705]
- PIAS1 (509231): E3 SUMO-protein ligase PIAS1 [K04706; EC 2.3.2.-]
- IL3 (280823): interleukin-3 precursor [K04736]
- IL3RA (100299249): interleukin-3 receptor subunit alpha isoform X3 [K04737]
- 132342083: interleukin-3 receptor subunit alpha-like isoform X1 [K04737]
- CSF2RB (528530): cytokine receptor common subunit beta precursor [K04738]
- IL6R (507359): interleukin-6 receptor subunit alpha precursor [K05055]
- IL11RA (508932): interleukin-11 receptor subunit alpha precursor [K05056]
- OSMR (514720): oncostatin-M-specific receptor subunit beta precursor [K05057]
- LIFR (539504): leukemia inhibitory factor receptor [K05058]
- CNTFR (539548): ciliary neurotrophic factor receptor subunit alpha precursor [K05059]
- IL6ST (522155): interleukin-6 receptor subunit beta isoform X2 [K05060]
- CSF3R (132344945): granulocyte colony-stimulating factor receptor isoform X1 [K05061]
- LEPR (497205): leptin receptor [K05062]
- IL12RB1 (524299): interleukin-12 receptor subunit beta-1 [K05063]
- IL12RB2 (282452): interleukin-12 receptor subunit beta-2 precursor [K05064]
- IL23R (614367): interleukin-23 receptor precursor [K05065]
- CSF2RA (100336606): uncharacterized protein CSF2RA isoform X1 [K05066]
- IL5RA (615848): interleukin-5 receptor subunit alpha isoform X1 [K05067]
- IL2RA (281861): interleukin-2 receptor subunit alpha precursor [K05068]
- IL2RB (104968644): interleukin-2 receptor subunit beta [K05069]
- 510185: interleukin-2 receptor subunit beta isoform X2 [K05069]
- IL2RG (281862): cytokine receptor common subunit gamma precursor [K05070]
- IL4R (404154): interleukin-4 receptor subunit alpha precursor [K05071]
- IL7R (521554): interleukin-7 receptor subunit alpha precursor [K05072]
- IL9R (618294): interleukin-9 receptor isoform X3 [K05073]
- IL15RA (615030): interleukin-15 receptor subunit alpha isoform X2 [K05074]
- IL21R (617967): interleukin-21 receptor precursor [K05075]
- IL13RA1 (407110): interleukin-13 receptor subunit alpha-1 precursor [K05076]
- IL13RA2 (616008): interleukin-13 receptor subunit alpha-2 precursor [K05077]
- CRLF2 (132342113): cytokine receptor-like factor 2 isoform X1 [K05078]
- 529792: cytokine receptor-like factor 2 isoform X1 [K05078]
- EPOR (281144): erythropoietin receptor precursor [K05079]
- GHR (280805): growth hormone receptor precursor [K05080]
- PRLR (281422): prolactin receptor long isoform precursor [K05081]
- MPL (528492): thrombopoietin receptor precursor [K05082]
- PDGFRB (527165): platelet-derived growth factor receptor beta precursor [K05089; EC 2.7.10.1]
- IFNAR1 (282257): interferon alpha/beta receptor 1 precursor [K05130]
- IFNAR2 (282258): interferon alpha/beta receptor 2 precursor [K05131]
- IFNGR1 (508619): interferon gamma receptor 1 precursor [K05132]
- IFNGR2 (514889): interferon gamma receptor 2 isoform X1 [K05133]
- IL10RA (513478): interleukin-10 receptor subunit alpha precursor [K05134]
- IL10RB (767864): interleukin-10 receptor subunit beta precursor [K05135]
- IL20RA (509038): interleukin-20 receptor subunit alpha precursor [K05136]
- IL20RB (534581): interleukin-20 receptor subunit beta [K05137]
- IL22RA1 (508044): interleukin-22 receptor subunit alpha-1 precursor [K05138]
- IL22RA2 (533061): interleukin-22 receptor subunit alpha-2 [K05139]
- IFNLR1 (616826): interferon lambda receptor 1 precursor [K05140]
- IL6 (280826): interleukin-6 precursor [K05405]
- IL12A (281856): interleukin-12 subunit alpha precursor [K05406]
- IFNAD (100329204): interferon alpha-D [K05414]
- IFNAG (100329206): interferon alpha-G precursor [K05414]
- IFNAH (100329207): interferon alpha-H precursor [K05414]
- INFAF (100329210): interferon alpha-F precursor [K05414]
- 100335490: interferon alpha [K05414]
- 132345931: interferon alpha [K05414]
- IFNAC (281236): interferon alpha-C precursor [K05414]
- IFNA16 (510726): interferon alpha-H [K05414]
- IFNAA (515951): interferon alpha-A precursor [K05414]
- 517108: interferon alpha [K05414]
- 523244: interferon alpha [K05414]
- 617556: interferon alpha [K05414]
- 618947: interferon alpha [K05414]
- 783912: interferon alpha [K05414]
- 787343: interferon alpha [K05414]
- 100848709: interferon beta [K05415]
- 112441471: interferon beta [K05415]
- 112441480: interferon beta [K05415]
- 112447877: interferon beta [K05415]
- 112447878: interferon beta [K05415]
- 112447879: interferon beta [K05415]
- 112447880: interferon beta [K05415]
- IFNB1 (281845): interferon beta precursor [K05415]
- 517016: interferon beta [K05415]
- 525550: interferon beta [K05415]
- 616977: interferon beta [K05415]
- IFNB3 (618946): interferon beta-3 precursor [K05415]
- 784525: interferon beta [K05415]
- IL11 (100337295): interleukin-11 [K05417]
- OSM (319086): oncostatin-M precursor [K05418]
- LIF (280840): leukemia inhibitory factor precursor [K05419]
- CNTF (100848228): ciliary neurotrophic factor [K05420]
- CLCF1 (100336481): cardiotrophin-like cytokine factor 1 isoform X1 [K05421]
- CTF1 (514803): cardiotrophin-1 [K05422]
- CSF3 (281096): granulocyte colony-stimulating factor precursor [K05423]
- LEP (280836): leptin precursor [K05424]
- IL12B (281857): interleukin-12 subunit beta precursor [K05425]
- IL23A (511022): interleukin-23 subunit alpha precursor [K05426]
- CSF2 (281095): granulocyte-macrophage colony-stimulating factor precursor [K05427]
- IL5 (280825): interleukin-5 precursor [K05428]
- IL2 (280822): interleukin-2 precursor [K05429]
- IL4 (280824): interleukin-4 precursor [K05430]
- IL7 (280827): interleukin-7 precursor [K05431]
- IL9 (613392): interleukin-9 [K05432]
- IL15 (281248): interleukin-15 precursor [K05433]
- IL21 (378475): interleukin-21 precursor [K05434]
- IL13 (281247): interleukin-13 precursor [K05435]
- TSLP (617637): thymic stromal lymphopoietin [K05436]
- EPO (280784): erythropoietin precursor [K05437]
- GH1 (280804): somatotropin precursor [K05438]
- 100298767: chorionic somatomammotropin hormone 2 precursor [K05439]
- PRL (280901): prolactin precursor [K05439]
- CSH2 (281097): chorionic somatomammotropin hormone 2 isoform 2 [K05439]
- PRP1 (281429): placental prolactin-related protein 1 precursor [K05439]
- PRP3 (281430): placental prolactin-related protein 3 precursor [K05439]
- PRP14 (282007): prolactin-related protein 14 precursor [K05439]
- PRP6 (404081): prolactin-related protein VI precursor [K05439]
- PRP4 (406200): placental prolactin-related protein 4 precursor [K05439]
- PRP-VII (497206): prolactin-related protein VII precursor [K05439]
- PRP9 (519859): prolactin-related protein IX precursor [K05439]
- PRP8 (613971): prolactin-related protein VIII precursor [K05439]
- PRP2 (790470): placental prolactin-related protein 2 precursor [K05439]
- 100298530: interferon omega-1 [K05440]
- 100298573: interferon omega-1 [K05440]
- 100299481: interferon omega-1 [K05440]
- 100847720: interferon omega-1 [K05440]
- 101908039: LOW QUALITY PROTEIN: interferon tau [K05440]
- 104968438: interferon omega-1 [K05440]
- 107132683: interferon omega-1-like [K05440]
- 132345930: interferon omega-1-like [K05440]
- IFNW1 (281847): interferon omega-1 precursor [K05440]
- IFN-TAU (509166): interferon-tau-like precursor [K05440]
- 513706: interferon omega-1 [K05440]
- 515485: interferon omega-1 [K05440]
- 515953: LOW QUALITY PROTEIN: interferon omega-1-like [K05440]
- 523509: interferon omega-1 [K05440]
- IFN-tau-c1 (528513): interferon tau c1 precursor [K05440]
- 617112: interferon omega-1 [K05440]
- 617135: interferon omega-1 [K05440]
- 618801: interferon omega-1 [K05440]
- 618859: interferon omega-1 [K05440]
- 618943: LOW QUALITY PROTEIN: interferon omega-1 [K05440]
- 618985: interferon omega-1 [K05440]
- 619113: interferon omega-1 [K05440]
- 781778: interferon omega-1 [K05440]
- 781853: interferon omega-1 [K05440]
- 781948: interferon omega-1 [K05440]
- IFNK (100138192): interferon kappa [K05441]
- IFNE (101904725): interferon epsilon isoform X1 [K05442]
- IL10 (281246): interleukin-10 precursor [K05443]
- IL19 (527634): interleukin-19 [K05444]
- IL22 (507778): interleukin-22 precursor [K05445]
- IL26 (782075): interleukin-26 precursor [K05446]
- 112449243: interferon lambda 1 [K05447]
- GFAP (281189): glial fibrillary acidic protein [K05640]
- PTPN6 (512312): tyrosine-protein phosphatase non-receptor type 6 [K05697; EC 3.1.3.48]
- CDKN1A (513497): cyclin-dependent kinase inhibitor 1 [K06625]
- THPO (538672): thrombopoietin precursor [K06854]
- MTOR (100139219): serine/threonine-protein kinase mTOR [K07203; EC 2.7.11.1]
- PTPN11B (526769): tyrosine-protein phosphatase non-receptor type 11 isoform X8 [K07293; EC 3.1.3.48]
- PTPN11 (533590): tyrosine-protein phosphatase non-receptor type 11 isoform X3 [K07293; EC 3.1.3.48]
- CCND2 (615414): G1/S-specific cyclin-D2 [K10151]
- CCND3 (540547): G1/S-specific cyclin-D3 [K10152]
- JAK1 (537201): tyrosine-protein kinase JAK1 [K11217; EC 2.7.10.2]
- JAK3 (538276): tyrosine-protein kinase JAK3 [K11218; EC 2.7.10.2]
- TYK2 (512484): non-receptor tyrosine-protein kinase TYK2 [K11219; EC 2.7.10.2]
- STAT1 (510814): signal transducer and activator of transcription 1-alpha/beta [K11220]
- STAT2 (511023): signal transducer and activator of transcription 2 [K11221]
- STAT4 (515988): signal transducer and activator of transcription 4 [K11222]
- STAT5A (282375): signal transducer and activator of transcription 5A [K11223]
- STAT5B (282376): signal transducer and activator of transcription 5B [K11224]
- STAT6 (353105): signal transducer and activator of transcription 6 [K11225]
- FHL1 (509056): four and a half LIM domains protein 1 isoform 3 [K14365]
- PIAS2 (533403): E3 SUMO-protein ligase PIAS2 isoform X1 [K16063; EC 2.3.2.-]
- PIAS3 (535312): E3 SUMO-protein ligase PIAS3 [K16064; EC 2.3.2.-]
- PIAS4 (534722): E3 SUMO-protein ligase PIAS4 [K16065; EC 2.3.2.27]
- PDGFB (540106): platelet-derived growth factor subunit B precursor [K17386]
- PTPN2 (540888): tyrosine-protein phosphatase non-receptor type 2 [K18026; EC 3.1.3.48]
- IL27RA (514529): interleukin-27 receptor subunit alpha precursor [K19598]
- IL27 (614927): interleukin-27 subunit alpha precursor [K22629]
- IL31RA (522636): interleukin-31 receptor subunit alpha precursor [K22630]
- IL20 (515533): interleukin-20 [K22667]
- IL24 (526285): interleukin-24 [K22668]
- IFNL3 (100620067): interferon lambda-3 precursor [K22669]
- 112441453: interferon lambda-3 [K22669]
- CTF2 (104968805): cardiotrophin-2-like [K24382]

This pathway is JAK-STAT signaling pathway - Bos taurus (cow).
KEGG pathway bta04630
Class: Environmental Information Processing > Signal transduction

The Janus kinase/signal transducers and activators of transcription (JAK/STAT) pathway is one of a handful of pleiotropic cascades used to transduce a multitude of signals for development and homeostasis in animals, from humans to flies. In mammals, the JAK/STAT pathway is the principal signaling mechanism for a wide array of cytokines and growth factors. Following the binding of cytokines to their cognate receptor, STATs are activated by members of the JAK family of tyrosine kinases. Once activated, they dimerize and translocate to the nucleus and modulate the expression of target genes. In addition to the activation of STATs, JAKs mediate the recruitment of other molecules such as the MAP kinases, PI3 kinase etc. These molecules process downstream signals via the Ras-Raf-MAP kinase and PI3 kinase pathways which results in the activation of additional transcription factors.
